XMP biosynthesis via salvage pathway in Streptococcus infantis ATCC 700779

Class: Purine metabolism. Proteins placed by automatic annotation (unreviewed entries).

Sub-pathway: XMP from xanthine
Step 1 of 1: xanthine phosphoribosyltransferase (EC 2.4.2.22). Genes: xpt (HMPREF9423_0943, E8K0D0)
  XMP + diphosphate = xanthine + 5-phospho-alpha-D-ribose 1-diphosphate [RHEA:10800]
